Cysteine and methionine metabolism - Plasmodium relictum
KEGG pathway prel00270
Organism: Plasmodium relictum (Eukaryotes > Protists > Alveolates > Apicomplexans)
Projected from a reference pathway through KEGG orthologs, so not all of it need apply to this organism.
Only part of this genome's gene assignments is listed here.
Class: Metabolism > Amino acid metabolism

[Methionine degradation (module M00035, partly present)]
(1) L-Methionine => S-Adenosyl-L-methionine. Orthophosphate + Diphosphate + S-Adenosyl-L-methionine <=> ATP + L-Methionine + H2O (R00177, EC 2.5.1.6). Catalysed by S-adenosylmethionine synthetase: SAMS (PRELSG_0719800).
(2) S-Adenosyl-L-methionine => S-Adenosyl-L-homocysteine. S-Adenosyl-L-methionine + DNA cytosine <=> S-Adenosyl-L-homocysteine + 5-Methylcytosine in DNA (R04858, EC 2.1.1.37). Catalysed by DNA (cytosine-5)-methyltransferase 1: DNMT (PRELSG_0215700).
(3) S-Adenosyl-L-homocysteine => L-Homocysteine. S-Adenosyl-L-homocysteine + H2O <=> Adenosine + L-Homocysteine (R00192, EC 3.13.2.1). Catalysed by adenosylhomocysteinase: SAHH (PRELSG_1010900).
(4) L-Serine + L-Homocysteine => L-Cystathionine. Reaction R01290.

[Further reactions]
S-Adenosylmethioninamine => 5'-Methylthioadenosine. S-Adenosylmethioninamine + Putrescine <=> 5'-Methylthioadenosine + Spermidine (R01920, EC 2.5.1.16). Catalysed by spermidine synthase: PRELSG_0926100.
(S)-2-Aminobutanoate => gamma-L-Glutamyl-L-2-aminobutyrate. ATP + L-Glutamate + (S)-2-Aminobutanoate <=> ADP + Orthophosphate + gamma-L-Glutamyl-L-2-aminobutyrate (R10993, EC 6.3.2.2). Catalysed by glutamate---cysteine ligase catalytic subunit: gammaGCS (PRELSG_0716400).
gamma-L-Glutamyl-L-2-aminobutyrate => Ophthalmate. ATP + gamma-L-Glutamyl-L-2-aminobutyrate + Glycine <=> ADP + Orthophosphate + Ophthalmate (R10994, EC 6.3.2.3). Catalysed by glutathione synthase: GS (PRELSG_1020000).
3-Sulfino-L-alanine => 3-Sulfinylpyruvate. 3-Sulfino-L-alanine + 2-Oxoglutarate <=> 3-Sulfinylpyruvate + L-Glutamate (R02619, EC 2.6.1.1). Catalysed by aspartate aminotransferase, mitochondrial: PRELSG_0026600, AspAT (PRELSG_0417400).
Mercaptopyruvate => Pyruvate. Mercaptopyruvate + Thioredoxin <=> Hydrogen sulfide + Pyruvate + Thioredoxin disulfide (R03105, EC 2.8.1.2). Catalysed by thiosulfate/3-mercaptopyruvate sulfurtransferase: PRELSG_1305200.
L-Cysteine <=> Mercaptopyruvate. L-Cysteine + 2-Oxoglutarate <=> Mercaptopyruvate + Glutamate (R00896, EC 2.6.1.1). Catalysed by aspartate aminotransferase, mitochondrial: PRELSG_0026600, AspAT.
L-Cysteate <=> 3-Sulfopyruvate. L-Cysteate + 2-Oxoglutarate <=> 3-Sulfopyruvate + L-Glutamate (R02433, EC 2.6.1.1). Catalysed by aspartate aminotransferase, mitochondrial: PRELSG_0026600, AspAT.
